Organism: Succinivibrio dextrinosolvens DSM 3072. Proteins placed by automatic annotation (unreviewed entries).

Sub-pathway: ppGpp from GDP
Step 1 of 1: guanosine-3',5'-bis(diphosphate) 3'-diphosphatase (EC 3.1.7.2). Genes: SAMN02745213_00194 (A0A1T4UXE7)
  guanosine 3',5'-bis(diphosphate) + H2O = GDP + diphosphate + H(+) [RHEA:14253]

Pathway: ppGpp biosynthesis (purine metabolism) in Succinivibrio dextrinosolvens DSM 3072.
